Pathway: Toluene degradation - Pseudomyxococcus hansupus
KEGG pathway mym00623
Organism: Pseudomyxococcus hansupus (Prokaryotes > Bacteria > Myxococcota > Pseudomyxococcus)
Derived from the reference map by orthology, which does not show that the pathway is active here.
Only part of this genome's gene assignments is listed here.
Class: Metabolism > Xenobiotics biodegradation and metabolism

Reactions:
- Benzyl alcohol => Benzaldehyde. Benzyl alcohol + NAD+ <=> Benzaldehyde + NADH + H+ (R01763, EC 1.1.1.90). Catalysed by aryl-alcohol dehydrogenase: A176_003260, A176_005335.
- 3-Chloro-2-methyldienelactone => 3-Chloro-2-methylmaleylacetate. 3-Chloro-2-methyldienelactone + H2O <=> 3-Chloro-2-methylmaleylacetate (R09220, EC 3.1.1.45). Catalysed by carboxymethylenebutenolidase: A176_007426.
- 2-Chloro-5-methyl-cis-dienelactone => 2-Chloro-5-methylmaleylacetate. 2-Chloro-5-methyl-cis-dienelactone + H2O <=> 2-Chloro-5-methylmaleylacetate (R09222, EC 3.1.1.45). Catalysed by carboxymethylenebutenolidase: A176_007426.
